Pathway: Ethylbenzene degradation - Variovorax xiamenensis
KEGG pathway vaw00642
Organism: Variovorax xiamenensis (Prokaryotes > Bacteria > Betaproteobacteria > Variovorax)
The steps and any description are KEGG's general ones. This genome's genes are matched to them by orthology.
Only part of this genome's gene assignments is listed here.
Class: Metabolism > Xenobiotics biodegradation and metabolism

Reactions
* Benzoylacetyl-CoA => Acetyl-CoA + Benzoyl-CoA. Benzoylacetyl-CoA + CoA <=> Benzoyl-CoA + Acetyl-CoA (R05506, EC 2.3.1.16). Catalysed by acetyl-CoA acyltransferase: SFB74_04855, SFB74_21165, SFB74_28850.
